L-leucine biosynthesis in Leptotrichia trevisanii

Class: Amino-acid biosynthesis. Proteins placed by automatic annotation (unreviewed entries).

Sub-pathway: L-leucine from 3-methyl-2-oxobutanoate
Step 1 of 4: 2-isopropylmalate synthase (EC 2.3.3.13). Genes: leuA (JMUB3870_0741, A0A510K474)
  3-methyl-2-oxobutanoate + acetyl-CoA + H2O = (2S)-2-isopropylmalate + CoA + H(+) [RHEA:21524]
Step 2 of 4: 3-isopropylmalate dehydratase (EC 4.2.1.33). Genes: leuD (JMUB3870_0758, A0A510JZ18), leuC (JMUB3870_0755, A0A510K053)
  (2R,3S)-3-isopropylmalate = (2S)-2-isopropylmalate [RHEA:32287]
Step 3 of 4: 3-isopropylmalate dehydrogenase (EC 1.1.1.85). Genes: leuB (JMUB3870_0769, A0A510K1R6)
  (2R,3S)-3-isopropylmalate + NAD(+) = 4-methyl-2-oxopentanoate + CO2 + NADH [RHEA:32271]
